Pathway: Other glycan degradation - Telmatherina bonti
KEGG pathway tbt00511
Organism: Telmatherina bonti
The steps and any description are KEGG's general ones. This genome's genes are matched to them by orthology.
Only part of this genome's gene assignments is listed here.
Class: Metabolism > Glycan biosynthesis and metabolism

## Genes
- man2c1 (306770638): alpha-mannosidase [K01191; EC 3.2.1.24]
- LOC306769847 (306769847): alpha-L-fucosidase [K01206; EC 3.2.1.51]
- fuca2 (306772367): alpha-L-fucosidase [K01206; EC 3.2.1.51]
- man2b1 (306754220): lysosomal alpha-mannosidase [K12311; EC 3.2.1.24]
